L-homocysteine biosynthesis in Rhodopseudomonas rhenobacensis

Class: Amino-acid biosynthesis. Proteins placed by automatic annotation (unreviewed entries).

Sub-pathway: L-homocysteine from S-adenosyl-L-homocysteine
Step 1 of 1: adenosylhomocysteinase (EC 3.13.2.1). Genes: ahcY (HNR60_001806, A0A7W7Z329)
  S-adenosyl-L-homocysteine + H2O = L-homocysteine + adenosine [RHEA:21708]
